Molybdopterin biosynthesis in Nonomuraea muscovyensis

Class: Cofactor biosynthesis. Proteins placed by automatic annotation (unreviewed entries).

Member: molybdopterin molybdotransferase (EC 2.10.1.1). Genes: FHU36_001702 (A0A7X0BYU1), FHU36_008725 (A0A7X0F2Z6)
  adenylyl-molybdopterin + molybdate = Mo-molybdopterin + AMP + H(+) [RHEA:35047]
Member: GTP 3',8-cyclase (EC 4.1.99.22). Genes: moaA (FHU36_004934, A0A7X0C809)
  GTP + AH2 + S-adenosyl-L-methionine = (8S)-3',8-cyclo-7,8-dihydroguanosine 5'-triphosphate + 5'-deoxyadenosine + L-methionine + A + H(+) [RHEA:49576]
Member: cyclic pyranopterin monophosphate synthase (EC 4.6.1.17). Genes: moaC (FHU36_001701, A0A7X0BYD4)
  (8S)-3',8-cyclo-7,8-dihydroguanosine 5'-triphosphate = cyclic pyranopterin phosphate + diphosphate [RHEA:49580]
Other members. Genes: FHU36_001700 (A0A7X0C160)
